L-threonine biosynthesis in Cohnella abietis

Class: Amino-acid biosynthesis. Proteins placed by automatic annotation (unreviewed entries).

Sub-pathway: L-threonine from L-aspartate
Step 1 of 5: aspartate kinase (EC 2.7.2.4). Genes: KCTCHS21_24630 (A0A3T1D4N5), KCTCHS21_37770 (A0A3T1D8P0)
  L-aspartate + ATP = 4-phospho-L-aspartate + ADP [RHEA:23776]
Step 2 of 5: aspartate-semialdehyde dehydrogenase (EC 1.2.1.11). Genes: asd (KCTCHS21_37780, A0A3T1D8H5)
  L-aspartate 4-semialdehyde + phosphate + NADP(+) = 4-phospho-L-aspartate + NADPH + H(+) [RHEA:24284]
Step 3 of 5: homoserine dehydrogenase (EC 1.1.1.3). Genes: hom (KCTCHS21_19460, A0A3T1D372)
  L-homoserine + NADP(+) = L-aspartate 4-semialdehyde + NADPH + H(+) [RHEA:15761]
Step 4 of 5: homoserine kinase (EC 2.7.1.39). Genes: thrB (KCTCHS21_19470, A0A3T1D3D4)
  L-homoserine + ATP = O-phospho-L-homoserine + ADP + H(+) [RHEA:13985]
Step 5 of 5: threonine synthase (EC 4.2.3.1). Genes: thrC (KCTCHS21_52030, A0A3T1DCP8)
  O-phospho-L-homoserine + H2O = L-threonine + phosphate [RHEA:10840]
